One subsystem of Limnobacter_thiooxidans (zimmermann-kogadeeva-group/Practical_Metabolic_modelling), a genome-scale metabolic model of Limnobacter thiooxidans: 12 reactions and 12 genes.
The model file names no subsystems; reactions are grouped by the subsystem or pathway that their identifiers have in BiGG, VMH, KEGG or MetaCyc, so a group may be only a fragment of its pathway.

reaction | equation | compartment | EC | gene rule | PMID
Alkaline phosphatase  Dihydroneopterin | 2-Amino-4-hydroxy-6-(erythro-1,2,3-trihydroxypropyl)dihydropteridine triphosphate + 3 H2O -> Dihydroneopterin + 2 H+ + 3 Phosphate | cytosol | 3.1.3.1 | contig_1_1832 | -
Folate reductase | Folate + Nicotinamide adenine dinucleotide phosphate - reduced + H+ -> 7,8-Dihydrofolate + Nicotinamide adenine dinucleotide phosphate | cytosol | 1.5.1.3 | contig_1_1244 | -
Glycolaldehyde dehydrogenase | Glycolaldehyde + H2O + Nicotinamide adenine dinucleotide -> Glycolate + 2 H+ + Nicotinamide adenine dinucleotide - reduced | cytosol | 1.2.1.21 | contig_1_717 | -
5 formethyltetrahydrofolate cyclo ligase | 5-Formyltetrahydrofolate + ATP -> ADP + 5,10-Methenyltetrahydrofolate + Phosphate | cytosol | 6.3.3.2 | contig_1_2083 | -
Methenyltetrahydrofolate cyclohydrolase | H2O + 5,10-Methenyltetrahydrofolate <-> 10-Formyltetrahydrofolate + H+ | cytosol | 1.5.1.15, 3.5.4.9 | contig_1_1232 | -
Formyltetrahydrofolate deformylase | 10-Formyltetrahydrofolate + H2O -> Formate + H+ + 5,6,7,8-Tetrahydrofolate | cytosol | 3.5.1.10 | contig_1_451 | -
Glycine Cleavage System | Glycine + Nicotinamide adenine dinucleotide + 5,6,7,8-Tetrahydrofolate -> CO2 + 5,10-Methylenetetrahydrofolate + Nicotinamide adenine dinucleotide - reduced + Ammonium | cytosol | 1.4.4.2, 1.8.1.4, 2.1.2.10 | contig_1_1237 or contig_1_1709 or contig_1_2738 | -
Methylenetetrahydrofolate dehydrogenase (NADP) | 5,10-Methylenetetrahydrofolate + Nicotinamide adenine dinucleotide phosphate <-> 5,10-Methenyltetrahydrofolate + Nicotinamide adenine dinucleotide phosphate - reduced | cytosol | 1.5.1.5 | contig_1_1232 | -
Tetrahydrofolate aminomethyltransferase | H2O + 5,10-Methenyltetrahydrofolate -> 5-Formyltetrahydrofolate + H+ | cytosol | 2.1.2.10 | contig_1_2178 | -
Methylenetetrahydrofolate dehydrogenase  NAD | 5,10-Methylenetetrahydrofolate + Nicotinamide adenine dinucleotide -> 5,10-Methenyltetrahydrofolate + Nicotinamide adenine dinucleotide - reduced | cytosol | 1.5.1.15 | contig_1_646 | -
5,10-methylenetetrahydrofolate reductase (NADH) | 2 H+ + 5,10-Methylenetetrahydrofolate + Nicotinamide adenine dinucleotide - reduced -> 5-Methyltetrahydrofolate + Nicotinamide adenine dinucleotide | cytosol | 1.5.1.20 | contig_1_2082 | -
5 10 methylenetetrahydrofolatereductase  NADPH | 2 H+ + 5,10-Methylenetetrahydrofolate + Nicotinamide adenine dinucleotide phosphate - reduced -> 5-Methyltetrahydrofolate + Nicotinamide adenine dinucleotide phosphate | cytosol | 1.5.1.20 | contig_1_2082 | -

Subsystem: Folate Metabolism